A KEGG organism pathway
Organism: Flavobacterium johnsoniae UW101 (Prokaryotes > Bacteria > Bacteroidota > Flavobacterium)
Derived from the reference map by orthology, which does not show that the pathway is active here.

## Reactions
Homogentisate => 4-Maleylacetoacetate. Homogentisate + Oxygen <=> 4-Maleylacetoacetate (R02519, EC 1.13.11.5). Catalysed by homogentisate 1,2-dioxygenase: Fjoh_0728.
4-Fumarylacetoacetate => Fumarate + Acetoacetate. Acetoacetate + Fumarate <=> 4-Fumarylacetoacetate + H2O (R01364, EC 3.7.1.2). Catalysed by fumarylacetoacetase: Fjoh_3411.

Name of this pathway: Styrene degradation - Flavobacterium johnsoniae UW101
KEGG pathway fjo00643
Class: Metabolism > Xenobiotics biodegradation and metabolism
